A KEGG organism pathway
Organism: Streptomyces huangiella (Prokaryotes > Bacteria > Actinomycetota > Streptomyces)
Projected from a reference pathway through KEGG orthologs, so not all of it need apply to this organism.
Only part of this genome's gene assignments is listed here.

## Reaction sequence 1 (genes listed for only part of it)
(1) L-Glutamate => L-Glutamyl 5-phosphate. ATP + L-Glutamate <=> ADP + L-Glutamyl 5-phosphate (R00239, EC 2.7.2.11). Catalysed by glutamate 5-kinase: proB (ABVG11_25145).
(2) L-Glutamyl 5-phosphate => L-Glutamate 5-semialdehyde. Reaction R03313.
(3) L-Glutamate 5-semialdehyde <=> (S)-1-Pyrroline-5-carboxylate. L-Glutamate 5-semialdehyde <=> (S)-1-Pyrroline-5-carboxylate + H2O (R03314). Non-enzymatic.
(4) (S)-1-Pyrroline-5-carboxylate <=> L-Proline. L-Proline + NADP+ <=> (S)-1-Pyrroline-5-carboxylate + NADPH + H+ (R01251, EC 1.5.1.2). Catalysed by pyrroline-5-carboxylate reductase: proC (ABVG11_16875).

## Further reactions
- (S)-1-Pyrroline-5-carboxylate <=> L-Proline. L-Proline + NAD+ <=> (S)-1-Pyrroline-5-carboxylate + NADH + H+ (R01248, EC 1.5.1.2). Catalysed by pyrroline-5-carboxylate reductase: proC.
- L-Arginine => L-Ornithine. L-Arginine + 2 H2O <=> L-Ornithine + CO2 + 2 Ammonia (R13308, EC 3.5.3.27). Catalysed by arginine dihydrolase: ddaH (ABVG11_03650).
- L-1-Pyrroline-3-hydroxy-5-carboxylate => Hydroxyproline. Hydroxyproline + NAD+ <=> L-1-Pyrroline-3-hydroxy-5-carboxylate + NADH + H+ (R03291, EC 1.5.1.2). Catalysed by pyrroline-5-carboxylate reductase: proC.
- L-1-Pyrroline-3-hydroxy-5-carboxylate => Hydroxyproline. Hydroxyproline + NADP+ <=> L-1-Pyrroline-3-hydroxy-5-carboxylate + NADPH + H+ (R03293, EC 1.5.1.2). Catalysed by pyrroline-5-carboxylate reductase: proC.

## Other genes on the map
- speB (ABVG11_24475): guanidinobutyrase / D-arginase [K25365; EC 3.5.3.7, 3.5.3.10]

The pathway described above: Arginine and proline metabolism - Streptomyces huangiella
KEGG pathway shug00330
Class: Metabolism > Amino acid metabolism
